Acetyl-CoA biosynthesis in Mycolicibacterium brisbanense

Class: Metabolic intermediate biosynthesis. Proteins placed by automatic annotation (unreviewed entries).

Sub-pathway: acetyl-CoA from acetate
Step 1 of 2: acetate kinase (EC 2.7.2.1). Genes: ackA (RMCB_0860, A0A117I4E7)
  acetate + ATP = acetyl phosphate + ADP [RHEA:11352]
Step 2 of 2: phosphate acetyltransferase (EC 2.3.1.8). Genes: RMCB_0859 (A0A124DZA5)
  acetyl-CoA + phosphate = acetyl phosphate + CoA [RHEA:19521]
